Atrazine degradation - Rhodococcus ruber
KEGG pathway rrz00791
Organism: Rhodococcus ruber (Prokaryotes > Bacteria > Actinomycetota > Rhodococcus)
Projected from a reference pathway through KEGG orthologs, so not all of it need apply to this organism.
Class: Metabolism > Xenobiotics biodegradation and metabolism

[Reactions]
  Urea => Urea-1-carboxylate. ATP + Urea + HCO3- <=> ADP + Orthophosphate + Urea-1-carboxylate (R00774, EC 6.3.4.6). Catalysed by urea/guanidine carboxylase: CS378_02380, uca (CS378_09310).
  Urea-1-carboxylate => CO2. Urea-1-carboxylate + H2O <=> 2 CO2 + 2 Ammonia (R00005, EC 3.5.1.54). Catalysed by allophanate hydrolase: atzF (CS378_09315).
  ATP + Guanidine + HCO3- <=> ADP + Orthophosphate + Carboxyguanidine (R13626, EC 6.3.4.26). Catalysed by urea/guanidine carboxylase: CS378_02380, uca.
  Carboxyguanidine + H2O <=> Urea-1-carboxylate + Ammonia (R13628, EC 3.5.1.140). Catalysed by carboxyguanidine deiminase: CS378_02370; carboxyguanidine deiminase: CS378_02375.
